EMBL GEMs Mycobacterium senuense DSM 44999, a genome-scale metabolic model of Mycobacterium senuense DSM 44999: subsystems with one or two reactions
The model file names no subsystems; reactions are grouped by the subsystem or pathway that their identifiers have in BiGG, VMH, KEGG or MetaCyc, so a group may be only a fragment of its pathway.

- H+ [periplasm] + 3 Hydroxyphenylacetic acid [periplasm] => H+ [cytosol] + 3 Hydroxyphenylacetic acid [cytosol]. HPA permease, encoded by WP_085086865.1 or WP_085088636.1.
- H+ + NADH + O2 + 3 Hydroxyphenylacetic acid => H2O + NAD+ + 3-4-Dihydroxyphenylacetate in the cytosol. HPA monooxygenase (EC 1.14.14.9), no gene assigned.
Subsystem: Aromatic Acid Breakdown

- CoA + 3-Oxoadipyl-CoA => Acetyl-CoA + Succinyl-CoA in the cytosol. 3-oxoadipyl-CoA thiolase (EC 2.3.1.174), encoded by WP_085082925.1 or WP_085087256.1.
Subsystem: Benzoate degradation

- 4-Aminobutanal + H2O + NADP+ => 4-Aminobutanoate + 2 H+ + NADPH in the cytosol. 4-Aminobutyraldehyde:NAD+ oxidoreductase (EC 1.2.1.3), encoded by WP_085082787.1.
Subsystem: Urea cycle and metabolism of amino groups

- N-Acetyl-D-glucosamine 6-phosphate <=> N-Acetyl-D-glucosamine 1-phosphate in the cytosol. Phosphoacetylglucosamine mutase (EC 5.4.2.3), encoded by WP_085083161.1.
Subsystem: Aminosugars metabolism

- Adenosine + GTP => AMP + GDP + H+ in the cytosol. Adenosine kinase, encoded by WP_085082693.1.
- Adenosine + DGTP => AMP + DGDP + H+ in the cytosol. Adenosine kinase, encoded by WP_085082693.1.
Subsystem: Purine synthesis

- Acetamide [extracellular space] <=> Acetamide [cytosol]. Acetamide transport, extracellular, no gene assigned.
Subsystem: Transport of unknown mechanism

- 5-amino-1-(5-phospho-D-ribosyl)imidazole + 2 H+ => 4-Amino-5-hydroxymethyl-2-methylpyrimidine + Glycolaldehyde + Phosphate in the cytosol. 4 amino 5 hydroxymethyl 2 methylpyrimidine synthetase, encoded by WP_085088085.1.
Subsystem: Thiamine metabolism

- 5-amino-1-(5-phospho-D-ribosyl)imidazole + CO2 <=> 5-amino-1-(5-phospho-D-ribosyl)imidazole-4-carboxylate + H+ in the cytosol. Phosphoribosylaminoimidazole carboxylase (EC 4.1.1.21), encoded by (WP_085085062.1 and WP_085085101.1) or (WP_085085099.1 and WP_085085101.1).
Subsystem: IMP Biosynthesis

- D-Alanyl-D-alanine + H2O => 2 D-Alanine in the cytosol. D-alanine-D-alanine dipeptidase (EC 3.4.13.22), encoded by WP_085084053.1 or WP_085087713.1.
Subsystem: Murein Recycling

- D-Glyceraldehyde + H+ + NADPH => Glycerol + NADP+ in the cytosol. Alcohol dehydrogenase  glycerol  NADP (EC 1.1.1.72), encoded by WP_085081988.1.
- D-Glyceraldehyde + H2O + NAD+ => (R)-Glycerate + 2 H+ + NADH in the cytosol. D-Glyceraldehyde dehydrogenase (EC 1.2.1.3), encoded by WP_085082787.1 or WP_085088131.1.
Subsystem: Glycerolipid metabolism

- 2-Demethylmenaquinone 8 + S-Adenosyl-L-methionine + H+ => S-Adenosyl-L-homocysteine + Menaquinol 8 in the cytosol. S-adenosylmethione:2-demthylmenaquinone methyltransferase (menaquinone 8), encoded by WP_085084805.1.
Subsystem: Ubiquinone Biosynthesis

- Betaine aldehyde + H2O + NAD+ => Glycine betaine + 2 H+ + NADH in the cytosol. Betaine-aldehyde dehydrogenase (EC 1.2.1.8), encoded by WP_013827355.1 or WP_085088603.1.
- Glycine + H+ + Lipoylprotein => CO2 + S Aminomethyldihydrolipoylprotein in the cytosol. Glycine-cleavage complex (EC 1.4.4.2), encoded by WP_085083995.1.
Subsystem: Glycine, serine and threonine metabolism

- Betaine aldehyde + H2O + NADP+ => Glycine betaine + 2 H+ + NADPH in the cytosol. Betaine-aldehyde dehydrogenase (EC 1.2.1.8), encoded by WP_013827355.1 or WP_085088603.1.
- H2O + Choline sulfate => Choline + H+ + Sulfate in the cytosol. CHOLINE-SULFATASE-RXN (EC 3.1.6.6), encoded by WP_085083079.1.
Subsystem: Alternate Carbon and Nitrogen source, Amines and Polyamines Metabolism

- NAD+ + Benzyl alcohol <=> H+ + NADH + Benzaldehyde in the cytosol. Benzyl alcohol dehydrogenase (EC 1.1.1.90), encoded by WP_085085673.1.
- H2O + NAD+ + Benzaldehyde => 2 H+ + NADH + Benzoate in the cytosol. Benzaldehyde dehydrogenase (EC 1.2.1.29), encoded by WP_085083496.1.
Subsystem: Aromatic Compound degradation

- CTP + DCMP <=> CDP + DCDP in the cytosol. Adenylate kinase, no gene assigned.
- ATP + H+ + Sulfate => Adenosine 5'-phosphosulfate + Diphosphate in the cytosol. Sulfate adenylyltransferase (EC 2.7.7.4), encoded by WP_085089039.1 and WP_085089164.1.
Subsystem: Nucleotides

- DCMP + H+ + H2O <=> DUMP + Ammonium in the cytosol. DCMP deaminase (EC 3.5.4.12), no gene assigned.
- CTP + H+ + H2O => Ammonium + UTP in the cytosol. DCTP deaminase (EC 3.5.4.13), encoded by WP_085081906.1.
Subsystem: Pyrimidine metabolism

- Dihydroneopterin => Glycolaldehyde + 2 Amino 4 hydroxy 6 hydroxymethyl 7 8 dihydropteridine in the cytosol. Dihydroneopterin aldolase, no gene assigned.
Subsystem: Folate biosynthesis

- (S)-Dihydroorotate + Menaquinone 6 <=> Orotate + Menaquinol 6 in the cytosol. DHORD3 (EC 1.3.3.1), encoded by WP_085081596.1.
Subsystem: UTP/CTP de novo Synthesis

- GTP + 3 H2O => Formate + 2 H+ + Diphosphate + 2 5 Diamino 6 hydroxy 4 5 phosphoribosylamino pyrimidine in the cytosol. GTP cyclohydrolase II, encoded by WP_085086940.1.
- H+ + H2O + 2 5 Diamino 6 hydroxy 4 5 phosphoribosylamino pyrimidine => 5-Amino-6-(5'-phosphoribosylamino)uracil + Ammonium in the cytosol. Diaminohydroxyphosphoribosylaminopyrimidine deaminase, encoded by WP_085086932.1.
Subsystem: Riboflavin metabolism

- NADP+ + Reduced ferredoxin <=> H+ + NADPH + Oxidized ferredoxin in the cytosol. FRDO (EC 1.18.1.2), encoded by WP_085083325.1 and WP_085083327.1.
Subsystem: Respiratory chain

- 5,6,7,8-Tetrahydrofolate + S Aminomethyldihydrolipoylprotein => 5,10-Methylenetetrahydrofolate + Ammonium + Dihydrolipolprotein in the cytosol. Glycine cleavage complex (EC 2.1.2.10), encoded by WP_085082705.1.
Subsystem: One carbon pool by folate

- ATP + (R)-Glycerate => 3-Phospho-D-glycerate + ADP + H+ in the cytosol. Glycerate kinase (EC 2.7.1.31), encoded by WP_085082867.1.
- ATP + CoA + Oxalate => AMP + Oxalyl-CoA + Diphosphate in the cytosol. OXACOAL (EC 6.2.1.8), no gene assigned.
Subsystem: Glyoxylate Metabolism

- 2 Reduced glutathione + Hydrogen peroxide => Oxidized glutathione + 2 H2O in the cytosol. Glutathione peridoxase (EC 1.11.1.9), encoded by WP_085084310.1.
- ATP + 2 H2O + 5-Oxoproline => ADP + L-Glutamate + H+ + Phosphate in the cytosol. 5-Oxoproline amidohydrolase (ATP-hydrolysing) (ir) (EC 3.5.2.9), encoded by WP_085082053.1.
Subsystem: Glutathione metabolism

- CO2 + H2O <=> H+ + Bicarbonate in the cytosol. HCO3 equilibration reaction (EC 4.2.1.1), encoded by WP_013828219.1 or WP_085084797.1 or WP_085085701.1 (can also be spontaneous).
Subsystem: Butanoate metabolism

- L-Homoserine + NAD+ <=> L-Aspartate 4-semialdehyde + H+ + NADH in the cytosol. HSDx (EC 1.1.1.3), encoded by WP_085089063.1.
- L-Allo-threonine => Acetaldehyde + Glycine in the cytosol. L-allo-Threonine Aldolase (EC 4.1.2.5), no gene assigned.
Subsystem: Glycine, serine, alanine, and threonine metabolism

- Potassium [cytosol] + H+ [extracellular space] => H+ [cytosol] + Potassium [extracellular space]. Potassium transport out via proton antiport, encoded by WP_083038804.1 or WP_085082544.1.
- Nitrite [cytosol] => Nitrite [extracellular space]. Nitrite transport, extracellular, encoded by WP_085081980.1 or (WP_085081977.1 and WP_085086157.1).
Subsystem: Channel-type facilitator

- H2O + Maltose => 2 D-Glucose in the cytosol. Alpha glucosidase (EC 3.2.1.20), encoded by WP_085083349.1.
- Maltose + Phosphate => D-Glucose + Beta D Glucose 1 phosphate in the cytosol. Maltose phosphorylase (EC 2.4.1.8), encoded by WP_085083212.1.
Subsystem: Starch and sucrose metabolism

- GTP + H+ + D-Mannose 1-phosphate => GDP-D-mannose + Diphosphate in the cytosol. Mannose 1 phosphate guanylyltransferase (EC 2.7.7.13), encoded by WP_085085074.1.
Subsystem: Fructose and mannose metabolism

- H+ + NADPH + 0.5 O2 => H2O + NADP+ in the cytosol. Mehler reaction (EC 1.6.3.2), encoded by WP_085087054.1.
Subsystem: Photosynthesis

- D-Glucose 6-phosphate => 1D-myo-Inositol 1-phosphate in the cytosol. Myo Inositol 1 phosphate synthase (EC 5.5.1.4), encoded by WP_085081867.1.
Subsystem: Inositol phosphate metabolism

- CoA + NAD+ + Propanal <=> H+ + NADH + Propanoyl-CoA in the cytosol. Methylmalonate-semialdehyde dehydrogenase (propanol) (EC 1.2.1.87), encoded by WP_085083121.1.
Subsystem: 1 2 Propanediol Catabolism

- CoA + Malonate semialdehyde + NAD+ => Acetyl-CoA + CO2 + NADH in the cytosol. Methylmalonate-semialdehyde dehydrogenase (malonic semialdehyde) (EC 1.2.1.27), encoded by WP_085083121.1.
Subsystem: Inositol Metabolism

- Maltoheptaose => Maltooligosyltrehalose in the cytosol. MOTS, encoded by WP_085082194.1.
- H2O + Maltooligosyltrehalose => Maltopentaose + Trehalose in the cytosol. MOTH, encoded by WP_085082217.1.
Subsystem: Sugar Metabolism

- ATP + Deamino-NAD+ + L-Glutamine + H2O => AMP + L-Glutamate + H+ + NAD+ + Diphosphate in the cytosol. Nicotinate-mononucleotide adenylyltransferase (EC 6.3.5.1), encoded by WP_085083519.1 or WP_085086209.1.
- H2O + NMN => Phosphate + N Ribosylnicotinamide C11H15N2O5 in the cytosol. Nicotinamide ribonucleotide phosphohydrolase (EC 3.1.3.5), no gene assigned.
Subsystem: NAD Metabolism

- H+ + Nicotinate + 5-Phospho-alpha-D-ribose 1-diphosphate => Nicotinate D-ribonucleotide + Diphosphate in the cytosol. NAPRTase (EC 2.4.2.11), encoded by WP_085081534.1.
Subsystem: Nicotinate and nicotinamide metabolism

- ATP + IDP => ADP + ITP in the cytosol. Nucleoside diphosphate kinase  ATPIDP (EC 2.7.4.6), encoded by WP_085083782.1.
Subsystem: Purine metabolism

- H+ + Ammonia <=> Ammonium in the cytosol. Ammomnium proton dissociation, spontaneous (no gene).
Subsystem: Other

- ATP + H2O => ADP + H+ + Phosphate in the cytosol. Nucleoside-triphosphatase (ATP) (EC 3.6.4.9), encoded by WP_083036423.1 or WP_085084997.1 or WP_085087940.1.
- ATP + H2O => ADP + H+ + Phosphate in the cytosol. ATP maintenance requirement (EC 3.6.1.15, 3.6.1.3, 3.6.1.5), spontaneous (no gene).
Subsystem: Biomass and maintenance functions

- Nitrate + Reduced thioredoxin => H2O + Nitrite + Oxidized thioredoxin in the cytosol. NTRARz, encoded by WP_085083939.1.
Subsystem: Nitrite metabolism

- Glyceraldehyde 3-phosphate + L-Glutamine + Alpha-D-Ribose 5-phosphate => L-Glutamate + H+ + 3 H2O + Phosphate + Pyridoxal 5'-phosphate in the cytosol. Pyridoxal-5-phosphate synthase, encoded by WP_085086780.1 and WP_085087159.1.
- N2-Acetyl-L-ornithine + L-Glutamate <=> N-Acetyl-L-glutamate + Ornithine in the cytosol. Ornithine transacetylase (EC 2.3.1.35), encoded by WP_085081643.1 or WP_085084752.1.
Subsystem: Amino Acid Metabolism

- H+ + Pyruvate + Lipoamide => CO2 + S-Acetyldihydrolipoamide in the cytosol. Pyruvate dehydrogenase (lipoamide) (EC 1.2.4.1), encoded by WP_085088576.1 or (WP_085083371.1 and WP_085083373.1).
- CoA + S-Acetyldihydrolipoamide <=> Acetyl-CoA + Dihydrolipoamide in the cytosol. Pyruvate dehydrogenase (dihydrolipoamide) reversible (EC 2.3.1.12), encoded by WP_085083369.1.
Subsystem: Gluconeogenesis

- H+ + L-Phenylalanine => CO2 + Phenethylamine in the cytosol. L-Phenylalanine carboxy-lyase (EC 4.1.1.53), encoded by WP_085086861.1.
- H2O + O2 + Phenethylamine => Hydrogen peroxide + Ammonium + Phenylacetaldehyde in the cytosol. Phenethylamine oxidase (EC 1.4.3.6), no gene assigned.
Subsystem: Phenylalanine metabolism

- ATP + Diphosphate => ADP + Inorganic triphosphate in the cytosol. Polyphosphate kinase, encoded by WP_085085005.1 or WP_085086304.1.
- ATP + Phosphate => ADP + Diphosphate in the cytosol. Polyphosphate kinase, encoded by WP_085085005.1.
Subsystem: Respiration

- D-4'-Phosphopantothenate + ATP + L-Cysteine => N-((R)-4-Phosphopantothenoyl)-L-cysteine + AMP + H+ + Diphosphate in the cytosol. 4'-Phosphopantothenate:L-cysteine ligase (EC 6.3.2.5), encoded by WP_085086901.1.
Subsystem: CoA Biosynthesis

- O2 + Pyridoxine => Hydrogen peroxide + Pyridoxal in the cytosol. Pyridoxine oxidase (EC 1.4.3.5), encoded by WP_085085278.1.
Subsystem: Vitamin B6 metabolism

- 2 Hydrogen peroxide + Pyridoxamine => 2 H2O + Ammonium + 0.5 O2 + Pyridoxal in the cytosol. Pyridoxal oxidase (EC 1.4.3.5), encoded by WP_085085278.1.
Subsystem: Pyridoxine Metabolism

- Isochorismate + Succinic semialdehyde => 2-Succinyl-6-hydroxy-2,4-cyclohexadiene-1-carboxylate + Pyruvate in the cytosol. SHCHCS, encoded by WP_085084810.1.
- Fe2+ + Sirohydrochlorin 2 => 2 H+ + Siroheme in the cytosol. SHCHF2, encoded by WP_085086498.1.
Subsystem: Cofactor Metabolism

- Hydrogen peroxide + Reduced thioredoxin => 2 H2O + Oxidized thioredoxin in the cytosol. Hydrogen peroxide reductase (thioredoxin) (EC 1.11.1.16), encoded by WP_085084310.1 or (WP_013831259.1 and WP_085081552.1) or (WP_085081552.1 and WP_085087003.1).
Subsystem: Cofactor and Prosthetic Group Metabolism

- 2-Oxoglutarate + L-Tryptophan <=> L-Glutamate + Indolepyruvate in the cytosol. Tryptophan transaminase (EC 2.6.1.27), encoded by WP_013828218.1.
Subsystem: Tryptophan metabolism

- 2 H+ + H2O + Urea => CO2 + 2 Ammonium in the cytosol. Urease (EC 3.5.1.5), no gene assigned.
Subsystem: UREA CYCLE

- 2 H2O + O2 + Urate => Allantoin + CO2 + Hydrogen peroxide in the cytosol. Uricase (EC 1.7.3.3), no gene assigned.
Subsystem: Nucleotides and nucleic acids

- H+ + NADH + O2 + Toluene => H2O + NAD+ + Benzyl alcohol in the cytosol. Toluene monooxygenase  pWW0 (EC 1.14.13, 1.14.13.), encoded by WP_085085531.1 and WP_085087952.1.
Subsystem: Aromatic Compounds Degradation, Toluene Pathway